# Pantothenate and CoA biosynthesis - Ampullimonas aquatilis
KEGG pathway aaqa00770
Organism: Ampullimonas aquatilis (Prokaryotes > Bacteria > Betaproteobacteria > Ampullimonas)
Derived from the reference map by orthology, which does not show that the pathway is active here.
Only part of this genome's gene assignments is listed here.
Class: Metabolism > Metabolism of cofactors and vitamins

Reactions
Pantetheine 4'-phosphate <=> Dephospho-CoA. ATP + Pantetheine 4'-phosphate <=> Diphosphate + Dephospho-CoA (R03035, EC 2.7.7.3). Catalysed by pantetheine-phosphate adenylyltransferase: coaD (ACMYR3_14340).
Pyruvate => (S)-2-Acetolactate. (S)-2-Acetolactate + CO2 <=> 2 Pyruvate (R00226, EC 2.2.1.6). Catalysed by acetolactate synthase I/III small subunit: ilvN (ACMYR3_12325).
(S)-2-Acetolactate => (R)-2,3-Dihydroxy-3-methylbutanoate. (R)-2,3-Dihydroxy-3-methylbutanoate + NADP+ <=> (S)-2-Acetolactate + NADPH + H+ (R04439, EC 1.1.1.86). Catalysed by ketol-acid reductoisomerase: ilvC (ACMYR3_12320).
(R)-2,3-Dihydroxy-3-methylbutanoate => 3-Methyl-2-oxobutanoic acid. (R)-2,3-Dihydroxy-3-methylbutanoate <=> 3-Methyl-2-oxobutanoic acid + H2O (R04441, EC 4.2.1.9). Catalysed by dihydroxy-acid dehydratase: ilvD (ACMYR3_15220).
